Pathway: Starch and sucrose metabolism - Thermoanaerobacter kivui
KEGG pathway tki00500
Organism: Thermoanaerobacter kivui (Prokaryotes > Bacteria > Clostridia > Thermoanaerobacter)
Derived from the reference map by orthology, which does not show that the pathway is active here.
Class: Metabolism > Carbohydrate metabolism

Glycogen biosynthesis, glucose-1P => glycogen/starch (module M00854, complete in this genome):
1) D-Glucose 1-phosphate => UDP-glucose. UTP + D-Glucose 1-phosphate <=> Diphosphate + UDP-glucose (R00289, EC 2.7.7.9). Catalysed by UTP--glucose-1-phosphate uridylyltransferase: gtaB (TKV_c07180).
2) UDP-glucose => Amylose. Reaction R00292. No gene is listed for this step.
3) From the substrate of step 1: D-Glucose 1-phosphate => ADP-glucose. ATP + D-Glucose 1-phosphate <=> Diphosphate + ADP-glucose (R00948, EC 2.7.7.27). Catalysed by glucose-1-phosphate adenylyltransferase: glgC (TKV_c11040), glgD (TKV_c11050).
4) ADP-glucose => Amylose. ADP-glucose + Amylose <=> ADP + Amylose (R02421, EC 2.4.1.21). Catalysed by starch synthase: glgA2 (TKV_c11060).
5) Amylose <=> Starch (R02110, EC 2.4.1.18). Catalysed by 1,4-alpha-glucan branching enzyme: glgB (TKV_c11030).

Glycogen degradation, glycogen => glucose-6P (module M00855, partly present):
1) Starch => D-Glucose 1-phosphate. Starch + Orthophosphate <=> Amylose + D-Glucose 1-phosphate (R02111, EC 2.4.1.1). Catalysed by glycogen phosphorylase: malP (TKV_c16770); pullulanase: pulA (TKV_c11020).
2) D-Glucose 1-phosphate <=> D-Glucose 6-phosphate (R08639, EC 5.4.2.2). Catalysed by phosphomannomutase / phosphoglucomutase: algC (TKV_c07170).

Further reactions:
D-Glucose => D-Glucose 6-phosphate. ATP + D-Glucose <=> ADP + D-Glucose 6-phosphate (R00299, EC 2.7.1.2). Catalysed by glucokinase: glcK2 (TKV_c17910), glcK1 (TKV_c00920).
alpha,alpha-Trehalose => D-Glucose + beta-D-Glucose 1-phosphate. alpha,alpha-Trehalose + Orthophosphate <=> D-Glucose + beta-D-Glucose 1-phosphate (R02727, EC 2.4.1.64). Catalysed by alpha,alpha-trehalose phosphorylase: treP (TKV_c08450).
beta-D-Glucose 1-phosphate <=> D-Glucose 6-phosphate (R11310, EC 5.4.2.6). Catalysed by beta-phosphoglucomutase: TKV_c08340.
D-Glucose 6-phosphate <=> D-Fructose 6-phosphate (R00771, EC 5.3.1.9). Catalysed by glucose-6-phosphate isomerase: pgi (TKV_c16780).
alpha,alpha-Trehalose => alpha,alpha'-Trehalose 6-phosphate. alpha,alpha-Trehalose + Protein N(pi)-phospho-L-histidine <=> alpha,alpha'-Trehalose 6-phosphate + Protein histidine (R02780, EC 2.7.1.201). Catalysed by sugar PTS system EIIA component: crr (TKV_c04510).
D-Glucose 1-phosphate + ADP-glucose => alpha-Maltose 1-phosphate. ADP-glucose + D-Glucose 1-phosphate <=> ADP + alpha-Maltose 1-phosphate (R11530, EC 2.4.1.342). Catalysed by alpha-maltose-1-phosphate synthase: glgA1 (TKV_c02260).
Cellobiose => 6-Phospho-beta-D-glucosyl-(1,4)-D-glucose. Protein N(pi)-phospho-L-histidine + Cellobiose <=> Protein histidine + 6-Phospho-beta-D-glucosyl-(1,4)-D-glucose (R11172, EC 2.7.1.205). Catalysed by cellobiose PTS system EIIA component: TKV_c05860; cellobiose PTS system EIIB component: TKV_c05840; cellobiose PTS system EIIC component: TKV_c05850.
Starch <=> Dextrin + Maltose (R02112, EC 3.2.1.133). Catalysed by cyclomaltodextrinase / maltogenic alpha-amylase / neopullulanase: TKV_c16970.
Maltose => Maltose 6'-phosphate. Protein N(pi)-phospho-L-histidine + Maltose <=> Protein histidine + Maltose 6'-phosphate (R04111, EC 2.7.1.208). Catalysed by sugar PTS system EIIA component: crr.
Maltose => alpha-Maltose 1-phosphate. ATP + Maltose <=> ADP + alpha-Maltose 1-phosphate (R09945, EC 2.7.1.175). Catalysed by maltokinase: TKV_c02250.
Starch <=> Cyclomaltodextrin (R11260, EC 2.4.1.19). Catalysed by cyclomaltodextrin glucanotransferase: amyM (TKV_c17060).
Cyclomaltodextrin => Maltodextrin. Cyclomaltodextrin + H2O <=> Maltodextrin (R03122, EC 3.2.1.54). Catalysed by cyclomaltodextrinase / maltogenic alpha-amylase / neopullulanase: TKV_c16970.
Maltodextrin => Maltose. Maltodextrin + H2O <=> Maltose (R11262, EC 3.2.1.133). Catalysed by cyclomaltodextrinase / maltogenic alpha-amylase / neopullulanase: TKV_c16970.

Modules complete in this genome:
Glycogen biosynthesis, glucose-1P => glycogen/starch (M00854)
